Organism: Chlamydomonas reinhardtii
Source: MapMan bin assignment (MapMan 3, JGI v5.5)

Genes assigned to this bin (1):
- CHLRE_03g196850v5 (uncharacterized protein)

MapMan bin: development > unspecified;protein > synthesis > ribosome biogenesis > pre-rRNA processing and modifications > WD-repeat proteins;RNA > transcription
Parent bin: development > unspecified;protein > synthesis > ribosome biogenesis > pre-rRNA processing and modifications > WD-repeat proteins;RNA
